Malonyl-CoA biosynthesis in Stutzerimonas nosocomialis

Class: Lipid metabolism. Proteins placed by automatic annotation (unreviewed entries).

Sub-pathway: malonyl-CoA from acetyl-CoA
Step 1 of 1: biotin carboxylase (EC 6.3.4.14). Genes: DN820_19000 (A0A5R9Q9Y0), accC (DN820_00620, A0A5R9QJT3)
  N(6)-biotinyl-L-lysyl-[protein] + hydrogencarbonate + ATP = N(6)-carboxybiotinyl-L-lysyl-[protein] + ADP + phosphate + H(+) [RHEA:13501]
Step 1 of 1: acetyl-CoA carboxytransferase (EC 2.1.3.15). Genes: accA (DN820_07980, A0A5R9QG56), accD (DN820_02830, A0A5R9QJ31)
  N(6)-carboxybiotinyl-L-lysyl-[protein] + acetyl-CoA = N(6)-biotinyl-L-lysyl-[protein] + malonyl-CoA [RHEA:54728]
